Organism: Prauserella marina. Proteins placed by automatic annotation (unreviewed entries).

Member: glycerol-3-phosphate dehydrogenase [NAD(P)(+)] (EC 1.1.1.94); glycerol-3-phosphate dehydrogenase (NAD(+)) (EC 1.1.1.8). Genes: gpsA (SAMN05421630_102292, A0A222VLA8)
  sn-glycerol 3-phosphate + NAD(+) = dihydroxyacetone phosphate + NADH + H(+) [RHEA:11092]
  sn-glycerol 3-phosphate + NADP(+) = dihydroxyacetone phosphate + NADPH + H(+) [RHEA:11096]

Pathway: glycerophospholipid metabolism (membrane lipid metabolism) in Prauserella marina.
